# Lipid metabolism > sphingolipid metabolism > complex sphingolipid biosynthesis > glycosylinositol phosphorylceramide (GIPC) biosynthesis

Organism: Glycine max
Source: MapMan bin assignment (MapMan store resource 533)

Lipid metabolism > sphingolipid metabolism > complex sphingolipid biosynthesis > glycosylinositol phosphorylceramide (GIPC) biosynthesis > inositol phosphorylceramide synthase (IPCS) (4):
LOC100797212 LOC100801213 LOC100814250 LOC100815011

Lipid metabolism > sphingolipid metabolism > complex sphingolipid biosynthesis > glycosylinositol phosphorylceramide (GIPC) biosynthesis > inositol phosphorylceramide glucuronosyltransferase (IPUT1) (4):
- glyma.10g164500
- LOC100800761 (inositol phosphorylceramide glucuronosyltransferase 1)
- LOC100810905 (inositol phosphorylceramide glucuronosyltransferase 1)
- LOC100813990 (inositol phosphorylceramide glucuronosyltransferase 1)

Lipid metabolism > sphingolipid metabolism > complex sphingolipid biosynthesis > glycosylinositol phosphorylceramide (GIPC) biosynthesis > GIPC mannosyltransferase (GMT1) (4):
LOC100781422 LOC100797004 LOC100776313 LOC100781217

Lipid metabolism > sphingolipid metabolism > complex sphingolipid biosynthesis > glycosylinositol phosphorylceramide (GIPC) biosynthesis > GIPC N-acetylglucosamine transferase (GINT1) (2):
- LOC100789310 (glucosamine inositolphosphorylceramide transferase 1)
- LOC100790409 (glucosamine inositolphosphorylceramide transferase 1)

Identifier: 5.4.3.3
Parent bin: Lipid metabolism > sphingolipid metabolism > complex sphingolipid biosynthesis
Child terms with annotated genes: Lipid metabolism > sphingolipid metabolism > complex sphingolipid biosynthesis > glycosylinositol phosphorylceramide (GIPC) biosynthesis > inositol phosphorylceramide synthase (IPCS) (4); Lipid metabolism > sphingolipid metabolism > complex sphingolipid biosynthesis > glycosylinositol phosphorylceramide (GIPC) biosynthesis > inositol phosphorylceramide glucuronosyltransferase (IPUT1) (4); Lipid metabolism > sphingolipid metabolism > complex sphingolipid biosynthesis > glycosylinositol phosphorylceramide (GIPC) biosynthesis > GIPC mannosyltransferase (GMT1) (4); Lipid metabolism > sphingolipid metabolism > complex sphingolipid biosynthesis > glycosylinositol phosphorylceramide (GIPC) biosynthesis > GIPC N-acetylglucosamine transferase (GINT1) (2)
